Protoporphyrin-IX biosynthesis in Pedobacter puniceus

Class: Porphyrin-containing compound metabolism. Proteins placed by automatic annotation (unreviewed entries).

Sub-pathway: 5-aminolevulinate from L-glutamyl-tRNA(Glu)
Step 1 of 2: glutamyl-tRNA reductase (EC 1.2.1.70). Genes: hemA (GJJ64_13535, A0A7K0FRZ6)
  (S)-4-amino-5-oxopentanoate + tRNA(Glu) + NADP(+) = L-glutamyl-tRNA(Glu) + NADPH + H(+) [RHEA:12344]
Step 2 of 2: glutamate-1-semialdehyde 2,1-aminomutase (EC 5.4.3.8). Genes: hemL (GJJ64_13550, A0A7K0FQH5)
  (S)-4-amino-5-oxopentanoate = 5-aminolevulinate [RHEA:14265]

Sub-pathway: coproporphyrinogen-III from 5-aminolevulinate
Step 1 of 4: porphobilinogen synthase (EC 4.2.1.24). Genes: hemB (GJJ64_13545, A0A7K0FT07)
  2 5-aminolevulinate = porphobilinogen + 2 H2O + H(+) [RHEA:24064]
Step 4 of 4: uroporphyrinogen decarboxylase (EC 4.1.1.37). Genes: hemE (GJJ64_13570, A0A7K0FR51)
  uroporphyrinogen III + 4 H(+) = coproporphyrinogen III + 4 CO2 [RHEA:19865]

Sub-pathway: protoporphyrinogen-IX from coproporphyrinogen-III (AdoMet route)
Step 1 of 1: coproporphyrinogen dehydrogenase (EC 1.3.98.3). Genes: hemN (GJJ64_05295, A0A7K0FNJ9)
  coproporphyrinogen III + 2 S-adenosyl-L-methionine = protoporphyrinogen IX + 2 5'-deoxyadenosine + 2 L-methionine + 2 CO2 [RHEA:15425]

Sub-pathway: protoporphyrin-IX from protoporphyrinogen-IX
Step 1 of 1. Genes: hemJ (GJJ64_13575, A0A7K0FR45)
  protoporphyrinogen IX + 3 A = protoporphyrin IX + 3 AH2 [RHEA:62000]
